Metabolism of xenobiotics by cytochrome P450 in Acinetobacter geminorum
Subsystem of 2730922.3 (emmamglass/ProbioticsAndWomensHealth), a genome-scale metabolic model of Acinetobacter geminorum. It holds 20 reactions and 25 genes.
The model file names no subsystems; reactions are grouped by the subsystem or pathway that their identifiers have in BiGG, VMH, KEGG or MetaCyc, so a group may be only a fragment of its pathway.
Gene identifiers with a prefix, such as acc:BDGL_000451, appear to be sequence matches in KEGG and can belong to other species.

1. glutathione-S-transferase (rxn16246_c), EC 2.5.1.18
   GSH + 2,3-Epoxyaflatoxin B1 ⇌ Aflatoxin B1exo-8,9-epoxide-GSH  (cytosol)
   Genes: acc:BDGL_000451 or acw:A0J50_09985 or pfn:HZ99_07470 or alc:OTEC02_16735 or acw:A0J50_18195 or hsi:BOX17_13615 or alc:OTEC02_13090 or acc:BDGL_001572 or acw:A0J50_17900 or ano:RR32_10855 or acal:BUM88_00650 or ano:RR32_12820 or calh:IJ00_09070 or hoh:Hoch_1299

2. 1,1-Dichloroethylene-Epoxide:Glutathione S-(Chloroepoxyethyl)Transferase [2-(S-Glutathionyl)Acetyl-Chloride-Forming] (rxn04895_c), EC 2.5.1.18
   2,2-Dichlorooxirane + GSH ⇌ 2-(S-Glutathionyl)acetyl chloride + Cl- + H+  (cytosol)
   Genes: acc:BDGL_000451 or acw:A0J50_09985 or pfn:HZ99_07470 or alc:OTEC02_16735 or acw:A0J50_18195 or hsi:BOX17_13615 or alc:OTEC02_13090 or acc:BDGL_001572 or acw:A0J50_17900 or ano:RR32_10855 or acal:BUM88_00650 or ano:RR32_12820 or calh:IJ00_09070 or hoh:Hoch_1299

3. Trichloroethene:Glutathione S-(1,2-Dichlorovinyl)Transferase (rxn04903_c), EC 2.5.1.18
   TCE + GSH ⇌ DCVG + H+ + Cl-  (cytosol)
   Genes: acc:BDGL_000451 or acw:A0J50_09985 or pfn:HZ99_07470 or alc:OTEC02_16735 or acw:A0J50_18195 or hsi:BOX17_13615 or alc:OTEC02_13090 or acc:BDGL_001572 or acw:A0J50_17900 or ano:RR32_10855 or acal:BUM88_00650 or ano:RR32_12820 or calh:IJ00_09070 or hoh:Hoch_1299

4. 2-(S-Glutathionyl)Acetyl-Chloride:Glutathione 2-(S-Glutathionyl)Acetyltransferase (rxn07181_c), EC 2.5.1.18
   GSH + 2-(S-Glutathionyl)acetyl chloride ⇌ 2-(S-Glutathionyl)acetyl glutathione + H+ + Cl-  (cytosol)
   Genes: acc:BDGL_000451 or acw:A0J50_09985 or pfn:HZ99_07470 or alc:OTEC02_16735 or acw:A0J50_18195 or hsi:BOX17_13615 or alc:OTEC02_13090 or acc:BDGL_001572 or acw:A0J50_17900 or ano:RR32_10855 or acal:BUM88_00650 or ano:RR32_12820 or calh:IJ00_09070 or hoh:Hoch_1299

5. Chloroacetyl-Chloride:Glutathione S-Chloroacetyltransferase (rxn04896_c), EC 2.5.1.18
   Chloroacetyl chloride + GSH ⇌ S-(2-Chloroacetyl)glutathione + H+ + Cl-  (cytosol)
   Genes: acc:BDGL_000451 or acw:A0J50_09985 or pfn:HZ99_07470 or alc:OTEC02_16735 or acw:A0J50_18195 or hsi:BOX17_13615 or alc:OTEC02_13090 or acc:BDGL_001572 or acw:A0J50_17900 or ano:RR32_10855 or acal:BUM88_00650 or ano:RR32_12820 or calh:IJ00_09070 or hoh:Hoch_1299

6. 1-Nitro-5-Hydroxy-6-Glutathionyl-5,6-Dihydronaphthalene Glutathione-Lyase (Epoxide-Forming) (rxn04832_c), EC 2.5.1.18
   1-Nitronaphthalene-5,6-oxide + GSH ⇌ 1-Nitro-5-hydroxy-6-glutathionyl-5,6-dihydronaphthalene  (cytosol)
   Genes: acc:BDGL_000451 or acw:A0J50_09985 or pfn:HZ99_07470 or alc:OTEC02_16735 or acw:A0J50_18195 or hsi:BOX17_13615 or alc:OTEC02_13090 or acc:BDGL_001572 or acw:A0J50_17900 or ano:RR32_10855 or acal:BUM88_00650 or ano:RR32_12820 or calh:IJ00_09070 or hoh:Hoch_1299

7. 1-Nitro-7-Hydroxy-8-Glutathionyl-7,8-Dihydronaphthalene Glutathione-Lyase (Epoxide-Forming) (rxn04830_c), EC 2.5.1.18
   1-Nitronaphthalene-7,8-oxide + GSH ⇌ 1-Nitro-7-hydroxy-8-glutathionyl-7,8-dihydronaphthalene  (cytosol)
   Genes: acc:BDGL_000451 or acw:A0J50_09985 or pfn:HZ99_07470 or alc:OTEC02_16735 or acw:A0J50_18195 or hsi:BOX17_13615 or alc:OTEC02_13090 or acc:BDGL_001572 or acw:A0J50_17900 or ano:RR32_10855 or acal:BUM88_00650 or ano:RR32_12820 or calh:IJ00_09070 or hoh:Hoch_1299

8. 2,3-Dihydro-2-S-Glutathionyl-3-Hydroxy Bromobenzene Glutathione-Lyase (Epoxide-Forming) (rxn04873_c), EC 2.5.1.18
   Bromobenzene-2,3-oxide + GSH ⇌ 2,3-Dihydro-2-S-glutathionyl-3-hydroxy bromobenzene  (cytosol)
   Genes: acc:BDGL_000451 or acw:A0J50_09985 or pfn:HZ99_07470 or alc:OTEC02_16735 or acw:A0J50_18195 or hsi:BOX17_13615 or alc:OTEC02_13090 or acc:BDGL_001572 or acw:A0J50_17900 or ano:RR32_10855 or acal:BUM88_00650 or ano:RR32_12820 or calh:IJ00_09070 or hoh:Hoch_1299

9. 7,8-dihydro-7-hydroxy-8-S-glutathionyl-benzo[a]pyrene hydrolase (rxn15652_c), EC 2.5.1.18
   Benzo[a]pyrene-cis-7,8-dihydrodiol + GSH ⇌ 7,8-Dihydro-7-hydroxy-8-S-glutathionyl-benzo[a]pyrene + H2O  (cytosol)
   Genes: acc:BDGL_000451 or acw:A0J50_09985 or pfn:HZ99_07470 or alc:OTEC02_16735 or acw:A0J50_18195 or hsi:BOX17_13615 or alc:OTEC02_13090 or acc:BDGL_001572 or acw:A0J50_17900 or ano:RR32_10855 or acal:BUM88_00650 or ano:RR32_12820 or calh:IJ00_09070 or hoh:Hoch_1299

10. (1S)-Hydroxy-(2S)-Glutathionyl-1,2-Dihydronaphthalene Glutathione-Lyase (Epoxide-Forming) (rxn04811_c), EC 2.5.1.18
   (1S,2R)-Naphthalene epoxide + GSH ⇌ (1S)-Hydroxy-(2S)-glutathionyl-1,2-dihydronaphthalene  (cytosol)
   Genes: acc:BDGL_000451 or acw:A0J50_09985 or pfn:HZ99_07470 or alc:OTEC02_16735 or acw:A0J50_18195 or hsi:BOX17_13615 or alc:OTEC02_13090 or acc:BDGL_001572 or acw:A0J50_17900 or ano:RR32_10855 or acal:BUM88_00650 or ano:RR32_12820 or calh:IJ00_09070 or hoh:Hoch_1299

11. S-(2,2-Dichloro-1-Hydroxy)Ethyl-Glutathione 2,2-Dichloroacetaldehyde-Lyase (Glutathione-Forming) (rxn04894_c), EC 2.5.1.18
   2,2-Dichloroacetaldehyde + GSH ⇌ S-(2,2-Dichloro-1-hydroxy)ethyl glutathione  (cytosol)
   Genes: acc:BDGL_000451 or acw:A0J50_09985 or pfn:HZ99_07470 or alc:OTEC02_16735 or acw:A0J50_18195 or hsi:BOX17_13615 or alc:OTEC02_13090 or acc:BDGL_001572 or acw:A0J50_17900 or ano:RR32_10855 or acal:BUM88_00650 or ano:RR32_12820 or calh:IJ00_09070 or hoh:Hoch_1299

12. 4,5-Dihydro-4-Hydroxy-5-S-Glutathionyl-Benzo[A]Pyrene Glutathione-Lyase (Epoxide-Forming) (rxn04886_c), EC 2.5.1.18
   Benzo[a]pyrene-4,5-oxide + GSH ⇌ 4,5-Dihydro-4-hydroxy-5-S-glutathionyl-benzo[a]pyrene  (cytosol)
   Genes: acc:BDGL_000451 or acw:A0J50_09985 or pfn:HZ99_07470 or alc:OTEC02_16735 or acw:A0J50_18195 or hsi:BOX17_13615 or alc:OTEC02_13090 or acc:BDGL_001572 or acw:A0J50_17900 or ano:RR32_10855 or acal:BUM88_00650 or ano:RR32_12820 or calh:IJ00_09070 or hoh:Hoch_1299

13. 2-Bromoacetaldehyde:Glutathione S-(Formylmethyl)Transferase (rxn31883_c), EC 2.5.1.18
   2-Bromoacetaldehyde + GSH ⇌ HBr + S-(Formylmethyl)glutathione + H+  (cytosol)
   Genes: acc:BDGL_000451 or acw:A0J50_09985 or pfn:HZ99_07470 or alc:OTEC02_16735 or acw:A0J50_18195 or hsi:BOX17_13615 or alc:OTEC02_13090 or acc:BDGL_001572 or acw:A0J50_17900 or ano:RR32_10855 or acal:BUM88_00650 or ano:RR32_12820 or calh:IJ00_09070 or hoh:Hoch_1299

14. 1,2-Dibromoethane:Glutathione Ethylenetransferase (rxn32152_c), EC 2.5.1.18
   1,2-Dibromoethane + GSH ⇌ Glutathione episulfonium ion + H+ + 2 HBr  (cytosol)
   Genes: acc:BDGL_000451 or acw:A0J50_09985 or pfn:HZ99_07470 or alc:OTEC02_16735 or acw:A0J50_18195 or hsi:BOX17_13615 or alc:OTEC02_13090 or acc:BDGL_001572 or acw:A0J50_17900 or ano:RR32_10855 or acal:BUM88_00650 or ano:RR32_12820 or calh:IJ00_09070 or hoh:Hoch_1299

15. (1R)-Glutathionyl-(2R)-Hydroxy-1,2-Dihydronaphthalene Glutathione-Lyase (Epoxide-Forming) (rxn04810_c), EC 2.5.1.18
   GSH + (1S,2R)-Naphthalene epoxide ⇌ (1R)-Glutathionyl-(2R)-hydroxy-1,2-dihydronaphthalene  (cytosol)
   Genes: acc:BDGL_000451 or acw:A0J50_09985 or pfn:HZ99_07470 or alc:OTEC02_16735 or acw:A0J50_18195 or hsi:BOX17_13615 or alc:OTEC02_13090 or acc:BDGL_001572 or acw:A0J50_17900 or ano:RR32_10855 or acal:BUM88_00650 or ano:RR32_12820 or calh:IJ00_09070 or hoh:Hoch_1299

16. 3,4-Dihydro-3-Hydroxy-4-S-Glutathionyl Bromobenzene Glutathione-Lyase (Epoxide-Forming) (rxn04872_c), EC 2.5.1.18
   Bromobenzene-3,4-oxide + GSH ⇌ 3,4-Dihydro-3-hydroxy-4-S-glutathionyl bromobenzene  (cytosol)
   Genes: acc:BDGL_000451 or acw:A0J50_09985 or pfn:HZ99_07470 or alc:OTEC02_16735 or acw:A0J50_18195 or hsi:BOX17_13615 or alc:OTEC02_13090 or acc:BDGL_001572 or acw:A0J50_17900 or ano:RR32_10855 or acal:BUM88_00650 or ano:RR32_12820 or calh:IJ00_09070 or hoh:Hoch_1299

17. 1-Nitro-5-Glutathionyl-6-Hydroxy-5,6-Dihydronaphthalene Glutathione-Lyase (Epoxide-Forming) (rxn04833_c), EC 2.5.1.18
   GSH + 1-Nitronaphthalene-5,6-oxide ⇌ 1-Nitro-5-glutathionyl-6-hydroxy-5,6-dihydronaphthalene  (cytosol)
   Genes: acc:BDGL_000451 or acw:A0J50_09985 or pfn:HZ99_07470 or alc:OTEC02_16735 or acw:A0J50_18195 or hsi:BOX17_13615 or alc:OTEC02_13090 or acc:BDGL_001572 or acw:A0J50_17900 or ano:RR32_10855 or acal:BUM88_00650 or ano:RR32_12820 or calh:IJ00_09070 or hoh:Hoch_1299

18. (1R)-Hydroxy-(2R)-Glutathionyl-1,2-Dihydronaphthalene Glutathione-Lyase (Epoxide-Forming) (rxn04809_c), EC 2.5.1.18
   (1R,2S)-Naphthalene epoxide + GSH ⇌ (1R)-Hydroxy-(2R)-glutathionyl-1,2-dihydronaphthalene  (cytosol)
   Genes: acc:BDGL_000451 or acw:A0J50_09985 or pfn:HZ99_07470 or alc:OTEC02_16735 or acw:A0J50_18195 or hsi:BOX17_13615 or alc:OTEC02_13090 or acc:BDGL_001572 or acw:A0J50_17900 or ano:RR32_10855 or acal:BUM88_00650 or ano:RR32_12820 or calh:IJ00_09070 or hoh:Hoch_1299

19. 1-Nitro-7-Glutathionyl-8-Hydroxy-7,8-Dihydronaphthalene Glutathione-Lyase (Epoxide-Forming) (rxn04831_c), EC 2.5.1.18
   GSH + 1-Nitronaphthalene-7,8-oxide ⇌ 1-Nitro-7-glutathionyl-8-hydroxy-7,8-dihydronaphthalene  (cytosol)
   Genes: acc:BDGL_000451 or acw:A0J50_09985 or pfn:HZ99_07470 or alc:OTEC02_16735 or acw:A0J50_18195 or hsi:BOX17_13615 or alc:OTEC02_13090 or acc:BDGL_001572 or acw:A0J50_17900 or ano:RR32_10855 or acal:BUM88_00650 or ano:RR32_12820 or calh:IJ00_09070 or hoh:Hoch_1299

20. Trichloroethanol:NAD+ oxidoreductase (rxn32682_c), EC 1.1.1.1
   Chloral hydrate + NADH + H+ ⇌ Trichloroethanol + H2O + NAD  (cytosol)
   Genes: nic:DSQ20_07550 or reh:H16_B1699 or bxe:Bxe_B2518 or acc:BDGL_001145 or aswu:HUW51_13725 or bcg:BCG9842_B1741 or acc:BDGL_002166 or acc:BDGL_001524 or aby:p3ABAYE0024 or hya:HY04AAS1_1631 or rpe:RPE_2019

Genes: acc:BDGL_000451, acw:A0J50_09985, pfn:HZ99_07470, alc:OTEC02_16735, acw:A0J50_18195, hsi:BOX17_13615, alc:OTEC02_13090, acc:BDGL_001572, acw:A0J50_17900, ano:RR32_10855, acal:BUM88_00650, ano:RR32_12820, calh:IJ00_09070, hoh:Hoch_1299, nic:DSQ20_07550, reh:H16_B1699, bxe:Bxe_B2518, acc:BDGL_001145, aswu:HUW51_13725, bcg:BCG9842_B1741, acc:BDGL_002166, acc:BDGL_001524, aby:p3ABAYE0024, hya:HY04AAS1_1631, rpe:RPE_2019